AGORA2 Clostridium hylemonae DSM 15053: Histidine metabolism
Organism: Clostridium hylemonae DSM 15053
12 reactions and 11 genes.

- ATP + 5-Phospho-alpha-D-ribose 1-diphosphate -> Diphosphate + 1-(5-Phosphoribosyl)-ATP in the cytosol. ATP phosphoribosyltransferase (EC 2.4.2.17), encoded by 553973.6.2417_1.peg or 553973.6.2418_2.peg.
- Water + 1-(5-Phosphoribosyl)-ATP -> proton + Diphosphate + 1-(5-Phosphoribosyl)-AMP in the cytosol. phosphoribosyl-ATP pyrophosphatase (EC 3.6.1.31), encoded by 553973.6.2414_5_4.peg.
- Water + 1-(5-Phosphoribosyl)-AMP -> 1-(5-Phosphoribosyl)-5-[(5-phosphoribosylamino)methylideneamino]imidazole-4-carboxamide in the cytosol. phosphoribosyl-AMP cyclohydrolase (EC 3.5.4.19), encoded by 553973.6.2414_5_4.peg.
- 1-(5-Phosphoribosyl)-5-[(5-phosphoribosylamino)methylideneamino]imidazole-4-carboxamide <-> 5-[(5-phospho-1-deoxyribulos-1-ylamino)methylideneamino]-1-(5-phosphoribosyl)imidazole-4-carboxamide in the cytosol. 1-(5-phosphoribosyl)-5-[(5-phosphoribosylamino)methylideneamino)imidazole-4-carboxamide isomerase (EC 5.3.1.16), encoded by 553973.6.528_6.peg.
- L-glutamine + 5-[(5-phospho-1-deoxyribulos-1-ylamino)methylideneamino]-1-(5-phosphoribosyl)imidazole-4-carboxamide -> 5-Amino-1-(5-Phospho-D-ribosyl)imidazole-4-carboxamide + D-erythro-1-(Imidazol-4-yl)glycerol 3-phosphate + L-glutamate + proton in the cytosol. Imidazole-glycerol-3-phosphate synthase (EC 2.4.2.-), encoded by 553973.6.2762_7.peg.
- D-erythro-1-(Imidazol-4-yl)glycerol 3-phosphate -> Water + 3-(Imidazol-4-yl)-2-oxopropyl phosphate in the cytosol. imidazoleglycerol-phosphate dehydratase (EC 4.2.1.19), encoded by 553973.6.2415_8.peg.
- 2-Oxoglutarate + L-Histidinol phosphate <-> L-glutamate + 3-(Imidazol-4-yl)-2-oxopropyl phosphate in the cytosol. Histidinol-phosphate aminotransferase (EC 2.6.1.9), encoded by 553973.6.83_9.peg.
- Water + L-Histidinol phosphate -> L-Histidinol + hydrogenphosphate in the cytosol. histidinol-phosphatase (EC 3.1.3.15), encoded by 553973.6.2337_11.peg.
- Water + L-Histidinol + 2 Nicotinamide adenine dinucleotide -> 3 proton + L-histidine + 2 Nicotinamide adenine dinucleotide - reduced in the cytosol. histidinol dehydrogenase (EC 1.1.1.23), encoded by 553973.6.2416_15.peg.
- L-Histidinol + Nicotinamide adenine dinucleotide <-> proton + L-Histidinal + Nicotinamide adenine dinucleotide - reduced in the cytosol. L-histidinol:NAD+ oxidoreductase, encoded by 553973.6.peg.2416.
- Water + L-Histidinal + Nicotinamide adenine dinucleotide -> 2 proton + L-histidine + Nicotinamide adenine dinucleotide - reduced in the cytosol. L-histidinal:NAD+ oxidoreductase, encoded by 553973.6.peg.2416.
- Water + imidazole-4-acetaldehyde + Nicotinamide adenine dinucleotide -> 2 proton + imidazol-4-ylacetate + Nicotinamide adenine dinucleotide - reduced in the cytosol. Imidazole Acetaldeyde Dehydrogenase (EC 1.2.1.3), encoded by 553973.6.peg.775.